Organism: Solanum lycopersicum
Source: PlantRegMap
Method: promoter scan with the factor's binding motif, no further support

Genes with the motif in their promoter (268):
Solyc03g096880.2, Solyc09g042320.1, Solyc02g032480.1, Solyc03g053130.2, Solyc12g044500.1, Solyc05g021470.1, Solyc11g056260.1, Solyc03g034150.1, Solyc02g089080.2, Solyc09g014960.1, Solyc01g067160.2, Solyc10g050330.1, Solyc07g054330.2, Solyc12g006480.1, Solyc12g099100.1, Solyc01g109740.2, Solyc08g042120.1, Solyc11g019950.1, Solyc11g045350.1, Solyc05g041840.1, Solyc07g049540.1, Solyc08g081740.2, Solyc02g081260.1, Solyc02g068610.1, Solyc10g085120.1,
IAA4, Solyc03g005030.2, Solyc04g028600.1, Solyc06g068110.2, Solyc09g011040.1, Solyc10g085760.1, Solyc10g050220.1, Solyc01g108060.1, Solyc01g095860.2, Solyc10g052710.1, Solyc06g034010.1, Solyc02g084810.2, Solyc12g056800.1, Solyc10g062230.1, Solyc01g067610.2, Solyc02g080090.1, Solyc05g013800.1, Solyc00g027990.1, Solyc01g006730.2, Solyc02g036410.1, Solyc11g069920.1, Solyc02g014070.1, Solyc05g046050.1, Solyc11g012470.1, Solyc02g032890.1,
Solyc10g006730.1, Solyc02g081200.1, Solyc07g017660.1, Solyc07g025150.1, Solyc01g049970.1, Solyc09g015360.2, Solyc02g066920.2, Solyc03g093410.2, Solyc05g014990.1, Solyc07g020940.1, Solyc00g112600.1, Solyc07g066050.2, Solyc01g005570.2, Solyc03g044550.1, Solyc03g080180.2, Solyc03g123470.1, Solyc08g078260.1, Solyc12g042510.1, Solyc12g082720.1, Solyc11g070100.1, Solyc00g098560.2, Solyc03g007070.2, Solyc01g057060.1, Solyc07g026580.1, Solyc03g013190.1,
Solyc09g018270.1, Solyc06g082610.2, Solyc03g120070.2, Solyc09g011060.2, Solyc02g090400.2, Solyc09g082980.2, CRF7, Solyc02g021670.1, Solyc05g026580.1, Solyc01g068130.2, Solyc02g069910.1, Solyc12g038970.1, Solyc02g094390.2, Solyc08g083350.2, Solyc04g005890.1, Solyc00g104200.1, Solyc11g007900.1, Solyc07g026560.1, Solyc12g013520.1, Solyc03g095530.1, Solyc04g072780.2, Solyc00g028100.1, Solyc02g032750.1, Solyc10g052520.1, Solyc03g031850.1,
Solyc08g080680.2, Solyc06g083910.2, Solyc00g068980.1, Solyc05g014090.1, Solyc04g080740.1, Solyc09g055430.1, Solyc12g010480.1, Solyc08g022090.1, Solyc12g062880.1, Solyc07g061960.2, Solyc07g051900.1, Solyc02g088590.2, Solyc09g042480.1, Solyc06g074520.1, Solyc07g006560.2, Solyc12g099760.1, Solyc03g098660.2, Solyc01g110950.2, Solyc09g005440.1, Solyc09g092440.1, Solyc02g069650.1, Solyc02g078980.2, Solyc10g047050.1, Solyc03g097540.1, Solyc02g091600.1,
Solyc04g014640.1, Solyc12g017540.1, Solyc05g054400.2, Solyc02g093940.2, Solyc04g005420.2, Solyc12g096080.1, Solyc09g014390.1, Solyc06g016800.1, Solyc11g013180.1, Solyc11g012490.1, Solyc06g076880.2, Solyc00g166190.1, Solyc09g089770.2, Solyc11g008780.1, Solyc09g064730.2, Solyc04g040010.2, Solyc00g015000.1, Solyc02g080480.2, Solyc02g083640.2, Solyc01g079450.2, Solyc05g051310.1, Solyc09g005050.1, CAB1B, Solyc06g050830.1, Solyc07g006440.1,
Solyc07g016000.1, Solyc01g110780.1, Solyc07g064540.1, Solyc03g120800.2, Solyc00g068970.2, Solyc05g044570.1, Solyc08g074860.1, Solyc03g058940.2, Solyc06g051550.2, Solyc11g018730.1, Solyc03g065330.1, Solyc03g006000.2, Solyc07g041960.1, LAX4, Solyc08g081120.2, Solyc08g061100.2, Solyc11g043200.1, Solyc06g050490.1, Solyc03g031810.2, Solyc11g020880.1, Solyc12g042050.1, Solyc12g017350.1, Solyc01g095820.2, Solyc08g074330.1, Solyc07g065730.1,
Solyc03g058420.1, Solyc05g014380.2, Solyc08g074840.1, Solyc12g043070.1, Solyc11g072290.1, Solyc02g014060.1, Solyc02g036270.2, Solyc10g006810.2, Solyc06g036630.1, Solyc05g008370.1, Solyc01g104670.2, Solyc04g040020.1, Solyc06g009720.1, Solyc02g093430.2, Solyc05g009660.2, Solyc08g048470.1, Solyc02g071630.1, Solyc12g019100.1, Solyc05g018430.1, ASH1, Solyc12g019270.1, Solyc01g096010.2, Solyc09g037190.1, Solyc05g008410.1, TBG7,
Solyc04g079640.2, Solyc05g051200.1, Solyc08g008180.1, Solyc10g076520.1, Solyc09g059140.1, Solyc00g008690.1, Solyc03g053070.1, Solyc02g032140.1, Solyc12g038590.1, Solyc00g021510.1, Solyc01g109850.2, Solyc03g032050.2, Solyc01g094630.2, Solyc06g066040.1, Solyc09g061820.2, Solyc10g012100.1, Solyc10g044740.1, Solyc01g103470.2, Solyc08g061180.1, Solyc04g078280.2, Solyc03g046450.2, Solyc01g094580.2, Solyc08g081820.2, Solyc12g005490.1, Solyc11g012400.1,
Solyc01g097040.2, Solyc09g015690.1, Solyc03g026170.2, Solyc08g005320.2, Solyc06g034120.2, Solyc11g030520.1, Solyc06g024320.1, Solyc08g068070.2, Solyc12g017830.1, Solyc01g109050.2, Solyc08g083340.1, TBG3, Solyc08g067990.1, Solyc12g049370.1, Solyc04g025750.2, Solyc02g086370.2, Solyc01g108960.1, Solyc07g041290.1, Solyc01g108980.1, Solyc07g042720.1, Solyc02g088510.2, Solyc06g075830.1, Solyc09g005470.2, Solyc01g086770.1, Solyc04g011420.2,
Solyc05g055180.2, Solyc06g069420.2, Solyc02g078400.2, Solyc03g071660.1, Solyc07g025190.1, Solyc07g065310.2, Solyc05g013790.2, Solyc04g050310.2, Solyc06g050610.1, Solyc03g005400.1, Solyc10g012460.1, Solyc04g054420.1, Solyc06g065260.2, Solyc08g013730.2, NAGK, CAB11, Solyc04g009450.1, Solyc02g088990.1

Regulon: Solyc09g091880.2 targets
